# RNA processing > organelle machinery > RNA modification > rRNA methylation

Organism: Cardamine hirsuta
Source: MapMan bin assignment (PLAZA 5.0)

RNA processing > organelle machinery > RNA modification > rRNA methylation > rRNA methyltransferase (CMAL) (1):
CARHR202380

Identifier: 16.11.3.2
Parent bin: RNA processing > organelle machinery > RNA modification
Child terms with annotated genes: RNA processing > organelle machinery > RNA modification > rRNA methylation > rRNA methyltransferase (CMAL) (1)
